Bacterial cellulose biosynthesis in Tranquillimonas rosea

Class: Glycan metabolism. Proteins placed by automatic annotation (unreviewed entries).

Member: cellulose synthase (UDP-forming) (EC 2.4.1.12). Genes: SAMN04490244_11182 (A0A1H9WKQ1)
  [(1->4)-beta-D-glucosyl](n) + UDP-alpha-D-glucose = [(1->4)-beta-D-glucosyl](n+1) + UDP + H(+) [RHEA:19929]
Other members. Genes: SAMN04490244_11181 (A0A1H9WKR1)
